One subsystem of EMBL GEMs Microbacterium maritypicum MF109, a genome-scale metabolic model of Microbacterium maritypicum MF109: 62 reactions and 13 genes.
The model file names no subsystems; reactions are grouped by the subsystem or pathway that their identifiers have in BiGG, VMH, KEGG or MetaCyc, so a group may be only a fragment of its pathway.

- 2-Acyl-sn-glycero-3-phosphoethanolamine (n-C12:0) + ATP + Dodecanoate (n-C12:0) -> AMP + Phosphatidylethanolamine (didodecanoyl, n-C12:0) + Diphosphate in the cytosol. 2-acyl-glycerophospho-ethanolamine acyltransferase (n-C12:0), encoded by WP_021201658.1.
- 2-Acyl-sn-glycero-3-phosphoethanolamine (n-C14:0) + ATP + Tetradecanoate (n-C14:0) -> AMP + Phosphatidylethanolamine (ditetradecanoyl, n-C14:0) + Diphosphate in the cytosol. 2-acyl-glycerophospho-ethanolamine acyltransferase (n-C14:0), encoded by WP_021201658.1.
- 2-Acyl-sn-glycero-3-phosphoethanolamine (n-C14:1) + ATP + Tetradecenoate (n-C14:1) -> AMP + Phosphatidylethanolamine (ditetradec-7-enoyl, n-C14:1) + Diphosphate in the cytosol. 2-acyl-glycerophospho-ethanolamine acyltransferase (n-C14:1), encoded by WP_021201658.1.
- 2-Acyl-sn-glycero-3-phosphoethanolamine (n-C16:1) + ATP + Hexadecenoate (n-C16:1) -> AMP + Phosphatidylethanolamine (dihexadec-9enoyl, n-C16:1) + Diphosphate in the cytosol. 2-acyl-glycerophospho-ethanolamine acyltransferase (n-C16:1), encoded by WP_021201658.1.
- 2-Acyl-sn-glycero-3-phosphoglycerol (n-C12:0) + ATP + Dodecanoate (n-C12:0) -> AMP + Phosphatidylglycerol (didodecanoyl, n-C12:0) + Diphosphate in the cytosol. 2-acyl-glycerophospho-glycerol acyltransferase (n-C12:0), encoded by WP_021201658.1.
- 2-Acyl-sn-glycero-3-phosphoglycerol (n-C14:0) + ATP + Tetradecanoate (n-C14:0) -> AMP + Phosphatidylglycerol (ditetradecanoyl, n-C14:0) + Diphosphate in the cytosol. 2-acyl-glycerophospho-glycerol acyltransferase (n-C14:0), encoded by WP_021201658.1.
- 2-Acyl-sn-glycero-3-phosphoglycerol (n-C14:1) + ATP + Tetradecenoate (n-C14:1) -> AMP + Phosphatidylglycerol (ditetradec-7-enoyl, n-C14:1) + Diphosphate in the cytosol. 2-acyl-glycerophospho-glycerol acyltransferase (n-C14:1), encoded by WP_021201658.1.
- 2-Acyl-sn-glycero-3-phosphoglycerol (n-C16:1) + ATP + Hexadecenoate (n-C16:1) -> AMP + Phosphatidylglycerol (dihexadec-9-enoyl, n-C16:1) + Diphosphate in the cytosol. 2-acyl-glycerophospho-glycerol acyltransferase (n-C16:1), encoded by WP_021201658.1.
- 1,2-Diacyl-sn-glycerol (didodecanoyl, n-C12:0) + ATP -> ADP + H+ + 1,2-didodecanoyl-sn-glycerol 3-phosphate in the cytosol. Diacylglycerol kinase (n-C12:0), encoded by WP_021198189.1.
- 1,2-Diacyl-sn-glycerol (ditetradecanoyl, n-C14:0) + ATP -> ADP + H+ + 1,2-ditetradecanoyl-sn-glycerol 3-phosphate in the cytosol. Diacylglycerol kinase (n-C14:0), encoded by WP_021198189.1.
- 1,2-Diacyl-sn-glycerol (ditetradec-7-enoyl, n-C14:1) + ATP -> ADP + H+ + 1,2-ditetradec-7-enoyl-sn-glycerol 3-phosphate in the cytosol. Diacylglycerol kinase (n-C14:1), encoded by WP_021198189.1.
- 1,2-Diacyl-sn-glycerol (dihexadecanoyl, n-C16:0) + ATP -> ADP + H+ + 1,2-dihexadecanoyl-sn-glycerol 3-phosphate in the cytosol. Diacylglycerol kinase (n-C16:0) (EC 2.7.1.107), encoded by WP_021198189.1.
- CTP + H+ + 1,2-dihexadecanoyl-sn-glycerol 3-phosphate -> CDP-1,2-dihexadecanoylglycerol + Diphosphate in the cytosol. CDP-diacylglycerol synthetase (n-C16:0) (EC 2.7.7.41), encoded by WP_021200483.1.
- CDP-1,2-dihexadecanoylglycerol + Myo-Inositol -> CMP + H+ + Phosphatidyl 1D myo inositol in the cytosol. CDPPT160, no gene assigned.
- CDP-1,2-dihexadecanoylglycerol + Glycerol 3-phosphate -> CMP + H+ + Phosphatidylglycerophosphate (dihexadecanoyl, n-C16:0) in the cytosol. Phosphatidylglycerol synthase (n-C16:0) (EC 2.7.8.5), encoded by WP_021198635.1 or WP_021201375.1.
- CDP-1,2-dihexadecanoylglycerol + L-Serine -> CMP + H+ + Phosphatidylserine (dihexadecanoyl, n-C16:0) in the cytosol. Phosphatidylserine syntase (n-C16:0) (EC 2.7.8.8), no gene assigned.
- H+ + Phosphatidylserine (dihexadecanoyl, n-C16:0) -> CO2 + Phosphatidylethanolamine (dihexadecanoyl, n-C16:0) in the cytosol. Phosphatidylserine decarboxylase (n-C16:0) (EC 4.1.1.65), no gene assigned.
- 1,2-Diacyl-sn-glycerol (dihexadec-9-enoyl, n-C16:1) + ATP -> ADP + H+ + 1,2-dihexadec-9-enoyl-sn-glycerol 3-phosphate in the cytosol. Diacylglycerol kinase (n-C16:1), encoded by WP_021198189.1.
- 1,2-Diacyl-sn-glycerol (dioctadecanoyl, n-C18:0) + ATP -> ADP + H+ + 1,2-dioctadecanoyl-sn-glycerol 3-phosphate in the cytosol. Diacylglycerol kinase (n-C18:0), encoded by WP_021198189.1.
- CTP + H+ + 1,2-dioctadecanoyl-sn-glycerol 3-phosphate -> CDP-1,2-dioctadecanoylglycerol + Diphosphate in the cytosol. CDP-diacylglycerol synthetase (n-C18:0) (EC 2.7.7.41), no gene assigned.
- CDP-1,2-dioctadecanoylglycerol + L-Serine -> CMP + H+ + Phosphatidylserine (dioctadecanoyl, n-C18:0) in the cytosol. Phosphatidylserine syntase (n-C18:0) (EC 2.7.8.8), no gene assigned.
- H+ + Phosphatidylserine (dioctadecanoyl, n-C18:0) -> CO2 + Phosphatidylethanolamine (dioctadecanoyl, n-C18:0) in the cytosol. Phosphatidylserine decarboxylase (n-C18:0) (EC 4.1.1.65), no gene assigned.
- 2-octadec-11-enoyl-sn-glycerol 3-phosphate + H2O -> Glycerol 3-phosphate + 2 H+ + Octadecenoate (n-C18:1) in the cytosol. Lysophospholipase L2 (2-acylglycerophosphotidate, n-C18:1), no gene assigned.
- Glycerol 3-phosphate + Palmitoyl-ACP (n-C16:0ACP) -> 1-hexadecanoyl-sn-glycerol 3-phosphate + Acyl carrier protein in the cytosol. Glycerol-3-phosphate acyltransferase (C16:0) (EC 2.3.1.15), no gene assigned.
- 1-hexadecanoyl-sn-glycerol 3-phosphate + Palmitoyl-ACP (n-C16:0ACP) -> Acyl carrier protein + 1,2-dihexadecanoyl-sn-glycerol 3-phosphate in the cytosol. 1-hexadecanoyl-sn-glycerol 3-phosphate O-acyltransferase (n-C16:0) (EC 2.3.1.51), encoded by WP_021199324.1.
- Glycerol 3-phosphate + Octadecanoyl-ACP (n-C18:0ACP) -> 1-octadecanoyl-sn-glycerol 3-phosphate + Acyl carrier protein in the cytosol. Glycerol-3-phosphate acyltransferase (C18:0) (EC 2.3.1.15), no gene assigned.
- 1-octadecanoyl-sn-glycerol 3-phosphate + Octadecanoyl-ACP (n-C18:0ACP) -> Acyl carrier protein + 1,2-dioctadecanoyl-sn-glycerol 3-phosphate in the cytosol. 1-octadecanoyl-sn-glycerol 3-phosphate O-acyltransferase (n-C18:0) (EC 2.3.1.51), no gene assigned.
- Glycerol 3-phosphate + Cis-octadec-11-enoyl-[acyl-carrier protein] (n-C18:1) -> 1-octadec-11-enoyl-sn-glycerol 3-phosphate + Acyl carrier protein in the cytosol. Glycerol-3-phosphate acyltransferase (C18:1) (EC 2.3.1.15), no gene assigned.
- 1-octadec-11-enoyl-sn-glycerol 3-phosphate + Cis-octadec-11-enoyl-[acyl-carrier protein] (n-C18:1) -> Acyl carrier protein + 1,2-dioctadec-11-enoyl-sn-glycerol 3-phosphate in the cytosol. 1-octadec-7-enoyl-sn-glycerol 3-phosphate O-acyltransferase (n-C18:1) (EC 2.3.1.51), no gene assigned.
- Glycerol 3-phosphate + NAD+ <-> Dihydroxyacetone phosphate + H+ + NADH in the cytosol. Glycerol-3-phosphate dehydrogenase (NAD) (EC 1.1.1.94), encoded by WP_021199806.1 or WP_021200677.1 or WP_031207604.1.
- 2-Acyl-sn-glycero-3-phosphoethanolamine (n-C18:1) + ATP + Octadecenoate (n-C18:1) -> AMP + Phosphatidylethanolamine (dioctadec-11-enoyl, n-C18:1) + Diphosphate in the cytosol. 2-acyl-glycerophospho-ethanolamine acyltransferase (n-C18:1), encoded by WP_021201658.1.
- 2-Acyl-sn-glycero-3-phosphoglycerol (n-C18:1) + ATP + Octadecenoate (n-C18:1) -> AMP + Phosphatidylglycerol (dioctadec-11-enoyl, n-C18:1) + Diphosphate in the cytosol. 2-acyl-glycerophospho-glycerol acyltransferase (n-C18:1), encoded by WP_021201658.1.
- 2-Acyl-sn-glycero-3-phosphoethanolamine (n-C16:0) + H2O -> Sn-Glycero-3-phosphoethanolamine + H+ + Hexadecanoate (n-C16:0) in the cytosol. Lysophospholipase L2 (2-acylglycerophosphoethanolamine, n-C16:0) (EC 3.1.1.5), encoded by WP_021200298.1.
- Sn-Glycero-3-phosphoethanolamine + H2O -> Ethanolamine + Glycerol 3-phosphate + H+ in the cytosol. Glycerophosphodiester phosphodiesterase (Glycerophosphoethanolamine) (EC 3.1.4.46), encoded by WP_021200566.1 or WP_031206842.1 or WP_084487275.1.
- 2-Acyl-sn-glycero-3-phosphoethanolamine (n-C16:0) + ATP + Hexadecanoate (n-C16:0) -> AMP + Phosphatidylethanolamine (dihexadecanoyl, n-C16:0) + Diphosphate in the cytosol. 2-acyl-glycerophospho-ethanolamine acyltransferase (n-C16:0) (EC 2.3.1.40), encoded by WP_021201658.1.
- 2-Acyl-sn-glycero-3-phosphoglycerol (n-C16:0) + ATP + Hexadecanoate (n-C16:0) -> AMP + Phosphatidylglycerol (dihexadecanoyl, n-C16:0) + Diphosphate in the cytosol. 2-acyl-glycerophospho-glycerol acyltransferase (n-C16:0), encoded by WP_021201658.1.
- 2-Acyl-sn-glycero-3-phosphoethanolamine (n-C18:0) + H2O -> Sn-Glycero-3-phosphoethanolamine + H+ + Octadecanoate (n-C18:0) in the cytosol. Lysophospholipase L2 (2-acylglycerophosphoethanolamine, n-C18:0) (EC 3.1.1.5), encoded by WP_021200298.1.
- 2-Acyl-sn-glycero-3-phosphoethanolamine (n-C18:0) + ATP + Octadecanoate (n-C18:0) -> AMP + Phosphatidylethanolamine (dioctadecanoyl, n-C18:0) + Diphosphate in the cytosol. 2-acyl-glycerophospho-ethanolamine acyltransferase (n-C18:0) (EC 2.3.1.40), encoded by WP_021201658.1.
- 2-Acyl-sn-glycero-3-phosphoglycerol (n-C18:0) + ATP + Octadecanoate (n-C18:0) -> AMP + Phosphatidylglycerol (dioctadecanoyl, n-C18:0) + Diphosphate in the cytosol. 2-acyl-glycerophospho-glycerol acyltransferase (n-C18:0), encoded by WP_021201658.1.
- 2-Acyl-sn-glycero-3-phosphoglycerol (n-C16:0) + H2O -> Glycerophosphoglycerol + H+ + Hexadecanoate (n-C16:0) in the cytosol. Lysophospholipase L2 (2-acylglycerophosphoglycerol, n-C16:0), no gene assigned.
- Glycerophosphoglycerol + H2O -> Glycerol + Glycerol 3-phosphate + H+ in the cytosol. Glycerophosphodiester phosphodiesterase (Glycerophosphoglycerol) (EC 3.1.4.46), encoded by WP_084487275.1.
- H2O + 1,2-didodecanoyl-sn-glycerol 3-phosphate -> 1,2-Diacyl-sn-glycerol (didodecanoyl, n-C12:0) + Phosphate in the periplasm. Phosphatidate phosphatase (periplasmic, n-C12:0), no gene assigned.
- H2O + 1,2-ditetradecanoyl-sn-glycerol 3-phosphate -> 1,2-Diacyl-sn-glycerol (ditetradecanoyl, n-C14:0) + Phosphate in the periplasm. Phosphatidate phosphatase (periplasmic, n-C14:0), no gene assigned.
- H2O + 1,2-ditetradec-7-enoyl-sn-glycerol 3-phosphate -> 1,2-Diacyl-sn-glycerol (ditetradec-7-enoyl, n-C14:1) + Phosphate in the periplasm. Phosphatidate phosphatase (periplasmic, n-C14:1), no gene assigned.
- H2O + 1,2-dihexadec-9-enoyl-sn-glycerol 3-phosphate -> 1,2-Diacyl-sn-glycerol (dihexadec-9-enoyl, n-C16:1) + Phosphate in the periplasm. Phosphatidate phosphatase (periplasmic, n-C16:1), no gene assigned.
- H2O + 1,2-dioctadecanoyl-sn-glycerol 3-phosphate -> 1,2-Diacyl-sn-glycerol (dioctadecanoyl, n-C18:0) + Phosphate in the periplasm. Phosphatidate phosphatase (periplasmic, n-C18:0), no gene assigned.
- H2O + Phosphatidylglycerophosphate (dihexadecanoyl, n-C16:0) -> Phosphatidylglycerol (dihexadecanoyl, n-C16:0) + Phosphate in the periplasm. Phosphatidylglycerol phosphate phosphatase (periplasm, n-C16:0) (EC 3.1.3.27), no gene assigned.
- H2O + Phosphatidylglycerol (dihexadecanoyl, n-C16:0) -> 2-Acyl-sn-glycero-3-phosphoglycerol (n-C16:0) + H+ + Hexadecanoate (n-C16:0) in the periplasm. Phospholipase A1 (phosphatidylglycerol, n-C16:0) (periplasm), no gene assigned.
- H2O + 1,2-dioctadec-11-enoyl-sn-glycerol 3-phosphate -> 2-octadec-11-enoyl-sn-glycerol 3-phosphate + Octadecenoate (n-C18:1) in the periplasm. Phospholipase A1 (phosphatidate, n-C18:1) (periplasm), no gene assigned.
- H2O + Phosphatidylethanolamine (didodecanoyl, n-C12:0) -> 2-Acyl-sn-glycero-3-phosphoethanolamine (n-C12:0) + Dodecanoate (n-C12:0) + H+ in the periplasm. Phospholipase A1 (phosphatidylethanolamine, n-C12:0) (periplasm), no gene assigned.
- H2O + Phosphatidylethanolamine (ditetradecanoyl, n-C14:0) -> 2-Acyl-sn-glycero-3-phosphoethanolamine (n-C14:0) + H+ + Tetradecanoate (n-C14:0) in the periplasm. Phospholipase A1 (phosphatidylethanolamine, n-C14:0) (periplasm), no gene assigned.
- H2O + Phosphatidylethanolamine (ditetradec-7-enoyl, n-C14:1) -> 2-Acyl-sn-glycero-3-phosphoethanolamine (n-C14:1) + H+ + Tetradecenoate (n-C14:1) in the periplasm. Phospholipase A1 (phosphatidylethanolamine, n-C14:1) (periplasm), no gene assigned.
- H2O + Phosphatidylethanolamine (dihexadecanoyl, n-C16:0) -> 2-Acyl-sn-glycero-3-phosphoethanolamine (n-C16:0) + H+ + Hexadecanoate (n-C16:0) in the periplasm. Phospholipase A1 (phosphatidylethanolamine, n-C16:0) (periplasm) (EC 3.1.1.32), no gene assigned.
- H2O + Phosphatidylethanolamine (dihexadec-9enoyl, n-C16:1) -> 2-Acyl-sn-glycero-3-phosphoethanolamine (n-C16:1) + H+ + Hexadecenoate (n-C16:1) in the periplasm. Phospholipase A1 (phosphatidylethanolamine, n-C16:1) (periplasm), no gene assigned.
- H2O + Phosphatidylethanolamine (dioctadecanoyl, n-C18:0) -> 2-Acyl-sn-glycero-3-phosphoethanolamine (n-C18:0) + H+ + Octadecanoate (n-C18:0) in the periplasm. Phospholipase A1 (phosphatidylethanolamine, n-C18:0) (periplasm) (EC 3.1.1.32), no gene assigned.
- H2O + Phosphatidylethanolamine (dioctadec-11-enoyl, n-C18:1) -> 2-Acyl-sn-glycero-3-phosphoethanolamine (n-C18:1) + H+ + Octadecenoate (n-C18:1) in the periplasm. Phospholipase A1 (phosphatidylethanolamine, n-C18:1) (periplasm), no gene assigned.
- H2O + Phosphatidylglycerol (didodecanoyl, n-C12:0) -> 2-Acyl-sn-glycero-3-phosphoglycerol (n-C12:0) + Dodecanoate (n-C12:0) + H+ in the periplasm. Phospholipase A1 (phosphatidylglycerol, n-C12:0) (periplasm), no gene assigned.
- H2O + Phosphatidylglycerol (ditetradecanoyl, n-C14:0) -> 2-Acyl-sn-glycero-3-phosphoglycerol (n-C14:0) + H+ + Tetradecanoate (n-C14:0) in the periplasm. Phospholipase A1 (phosphatidylglycerol, n-C14:0) (periplasm), no gene assigned.
- H2O + Phosphatidylglycerol (ditetradec-7-enoyl, n-C14:1) -> 2-Acyl-sn-glycero-3-phosphoglycerol (n-C14:1) + H+ + Tetradecenoate (n-C14:1) in the periplasm. Phospholipase A1 (phosphatidylglycerol, n-C14:1) (periplasm), no gene assigned.
- H2O + Phosphatidylglycerol (dihexadec-9-enoyl, n-C16:1) -> 2-Acyl-sn-glycero-3-phosphoglycerol (n-C16:1) + H+ + Hexadecenoate (n-C16:1) in the periplasm. Phospholipase A1 (phosphatidylglycerol, n-C16:1) (periplasm), no gene assigned.
- H2O + Phosphatidylglycerol (dioctadecanoyl, n-C18:0) -> 2-Acyl-sn-glycero-3-phosphoglycerol (n-C18:0) + H+ + Octadecanoate (n-C18:0) in the periplasm. Phospholipase A1 (phosphatidylglycerol, n-C18:0) (periplasm), no gene assigned.
- H2O + Phosphatidylglycerol (dioctadec-11-enoyl, n-C18:1) -> 2-Acyl-sn-glycero-3-phosphoglycerol (n-C18:1) + H+ + Octadecenoate (n-C18:1) in the periplasm. Phospholipase A1 (phosphatidylglycerol, n-C18:1) (periplasm), no gene assigned.

Subsystem: Glycerophospholipid metabolism